A KEGG organism pathway
Organism: Plasmodium adleri (Eukaryotes > Protists > Alveolates > Apicomplexans)
Projected from a reference pathway through KEGG orthologs, so not all of it need apply to this organism.

Reaction sequence 1 (genes listed for only part of it)
(1) CO2 + D-Ribulose 1,5-bisphosphate => 3-Phospho-D-glycerate. Reaction R00024. No gene is listed for this step.
(2) 3-Phospho-D-glycerate => 3-Phospho-D-glyceroyl phosphate. ATP + 3-Phospho-D-glycerate <=> ADP + 3-Phospho-D-glyceroyl phosphate (R01512, EC 2.7.2.3). Catalysed by phosphoglycerate kinase: PADL01_0921500 (39741745).
(3) 3-Phospho-D-glyceroyl phosphate => D-Glyceraldehyde 3-phosphate. D-Glyceraldehyde 3-phosphate + Orthophosphate + NAD+ <=> 3-Phospho-D-glyceroyl phosphate + NADH + H+ (R01061, EC 1.2.1.12). Catalysed by glyceraldehyde 3-phosphate dehydrogenase (phosphorylating): PADL01_1462800 (39744565).
(4) D-Glyceraldehyde 3-phosphate <=> Glycerone phosphate (R01015, EC 5.3.1.1). Catalysed by triosephosphate isomerase (TIM): PADL01_0317700 (39740035), PADL01_1439900 (39744337).
(5) D-Glyceraldehyde 3-phosphate + Glycerone phosphate => D-Fructose 1,6-bisphosphate. D-Fructose 1,6-bisphosphate <=> Glycerone phosphate + D-Glyceraldehyde 3-phosphate (R01068, EC 4.1.2.13). Catalysed by fructose-bisphosphate aldolase, class I: PADL01_1444800 (39744385).
(6) D-Fructose 1,6-bisphosphate => D-Fructose 6-phosphate. Reaction R00762. No gene is listed for this step.
(7) D-Fructose 6-phosphate + D-Glyceraldehyde 3-phosphate <=> D-Erythrose 4-phosphate + D-Xylulose 5-phosphate (R01067, EC 2.2.1.1). Catalysed by transketolase: PADL01_0609000 (39740725).
(8) D-Erythrose 4-phosphate + Glycerone phosphate => Sedoheptulose 1,7-bisphosphate. Sedoheptulose 1,7-bisphosphate <=> Glycerone phosphate + D-Erythrose 4-phosphate (R01829, EC 4.1.2.13). Catalysed by fructose-bisphosphate aldolase, class I: PADL01_1444800.
(9) From the product of step 7: D-Erythrose 4-phosphate + D-Fructose 6-phosphate => Sedoheptulose 7-phosphate + D-Glyceraldehyde 3-phosphate. Reaction R08575. No gene is listed for this step.
(10) From the product of step 8: Sedoheptulose 1,7-bisphosphate => Sedoheptulose 7-phosphate. Reaction R01845. No gene is listed for this step.
(11) Sedoheptulose 7-phosphate + D-Glyceraldehyde 3-phosphate <=> D-Ribose 5-phosphate + D-Xylulose 5-phosphate (R01641, EC 2.2.1.1). Catalysed by transketolase: PADL01_0609000.
(12) D-Ribose 5-phosphate <=> D-Ribulose 5-phosphate (R01056, EC 5.3.1.6). Catalysed by ribose 5-phosphate isomerase A: PADL01_0513600 (39740451).
(13) From the product of step 11: D-Xylulose 5-phosphate => D-Ribulose 5-phosphate. D-Ribulose 5-phosphate <=> D-Xylulose 5-phosphate (R01529, EC 5.1.3.1). Catalysed by ribulose-phosphate 3-epimerase: PADL01_0008400 (39739224), PADL01_1220700 (39742915).
(14) D-Ribulose 5-phosphate => D-Ribulose 1,5-bisphosphate. Reaction R01523. No gene is listed for this step.

Reaction sequence 2
(1) Phosphoenolpyruvate => Oxaloacetate. Orthophosphate + Oxaloacetate <=> H2O + Phosphoenolpyruvate + CO2 (R00345, EC 4.1.1.31). Catalysed by phosphoenolpyruvate carboxylase: PADL01_1426500 (39744205).
(2) Oxaloacetate <=> L-Aspartate. L-Aspartate + 2-Oxoglutarate <=> Oxaloacetate + L-Glutamate (R00355, EC 2.6.1.1). Catalysed by aspartate aminotransferase, mitochondrial: PADL01_0203300 (39739709).
(3) L-Aspartate <=> Oxaloacetate. Reaction R00355 (PADL01_0203300), as in step 2 of reaction sequence 2.
(4) Oxaloacetate => Phosphoenolpyruvate. ATP + Oxaloacetate <=> ADP + Phosphoenolpyruvate + CO2 (R00341, EC 4.1.1.49). Catalysed by phosphoenolpyruvate carboxykinase (ATP): PADL01_1341900 (39743665).

Name of this pathway: Carbon fixation in photosynthetic organisms - Plasmodium adleri
KEGG pathway plag00710
Class: Metabolism > Energy metabolism
